Organism: Glycine max
Source: MapMan bin assignment (PLAZA 5.0)

Genes assigned to this bin (2):
- LOC100780788 (protein SEH1)
- LOC100812825 (protein SEH1)

MapMan bin: Protein translocation > nucleus > nucleocytoplasmic transport > nuclear pore complex (NPC) > outer ring > scaffold nucleoporin (SEH1)
Identifier: 23.5.1.1.1.7
Parent bin: Protein translocation > nucleus > nucleocytoplasmic transport > nuclear pore complex (NPC) > outer ring
